Organism: Utricularia gibba
Source: MapMan bin assignment (PLAZA 5.0)

Genes assigned to this bin (6):
unitig_32.g11773, unitig_52.g17644, unitig_748.g8429, unitig_32.g10751, unitig_62.g23377, unitig_62.g23376

MapMan bin: Carbohydrate metabolism > nucleotide sugar biosynthesis > UDP-D-glucuronic acid biosynthesis > UDP-D-glucose 6-dehydrogenase
Identifier: 3.13.3.1
Parent bin: Carbohydrate metabolism > nucleotide sugar biosynthesis > UDP-D-glucuronic acid biosynthesis
